One subsystem of KBase model GCF_000023945.1, a genome-scale metabolic model of Halorhabdus utahensis DSM 12940: 13 reactions and 22 genes.
The model file names no subsystems; reactions are grouped by the subsystem or pathway that their identifiers have in BiGG, VMH, KEGG or MetaCyc, so a group may be only a fragment of its pathway.

1. hydrogenase (ubiquinone-8: 2 protons), EC 1.18.99.1
   2 H+ [cytosol] + H2 [cytosol] + Ubiquinone-8 [cytosol] → 2 H+ [extracellular space] + Ubiquinol-8 [cytosol]
   Genes: HUTA_RS06885

2. succinate dehyrdogenase
   FADH2 + Ubiquinone-8 → FAD + H+ + Ubiquinol-8  (cytosol)
   Genes: (HUTA_RS13865 and HUTA_RS13870) or HUTA_RS13875

3. quinone reductase, EC 1.6.5.2, 1.6.5.3
   NADH + H+ + 2-Demethylmenaquinone 8 → NAD + 2-Demethylmenaquinol 8  (cytosol)
   Genes: (HUTA_RS03380 and HUTA_RS13585) or HUTA_RS01435

4. NADH dehydrogenase (demethylmenaquinone-8 & 2.8 protons), EC 1.6.5.3
   NADH [cytosol] + 3.8 H+ [cytosol] + 2-Demethylmenaquinone 8 [cytosol] ⇌ NAD [cytosol] + 2.8 H+ [extracellular space] + 2-Demethylmenaquinol 8 [cytosol]
   Genes: HUTA_RS06960 and HUTA_RS08855

5. NAD(P) transhydrogenase, EC 1.6.1.1
   NADH [cytosol] + NADP [cytosol] + 2 H+ [extracellular space] ⇌ NAD [cytosol] + NADPH [cytosol] + 2 H+ [cytosol]
   Genes: HUTA_RS09820 and HUTA_RS09815

6. lactate oxidation, EC 1.1.2.3
   L-Lactate + Ubiquinone-8 → Pyruvate + Ubiquinol-8  (cytosol)
   Genes: HUTA_RS02285

7. Nitrate reductase (Ubiquinol-8), EC 1.7.99.4
   2 H+ [cytosol] + Nitrate [cytosol] + Ubiquinol-8 [cytosol] → H2O [cytosol] + 2 H+ [extracellular space] + Nitrite [cytosol] + Ubiquinone-8 [cytosol]
   Genes: (narG and narH) or HUTA_RS00130

8. Nitrate reductase (Menaquinol-8)
   2 H+ [cytosol] + Nitrate [cytosol] + Menaquinol 8 [cytosol] ⇌ H2O [cytosol] + 2 H+ [extracellular space] + Nitrite [cytosol] + Menaquinone 8 [cytosol]
   Genes: (narG and narH) or HUTA_RS00130

9. NADH dehydrogenase (menaquinone-8 & 0 protons), EC 1.6.5.3
   NADH + H+ + Menaquinone 8 → NAD + Menaquinol 8  (cytosol)
   Genes: (HUTA_RS03380 and HUTA_RS13585) or HUTA_RS01435

10. cytochrome oxidase bd (menaquinol-8: 2 protons)
   0.5 O2 [cytosol] + 2 H+ [cytosol] + Menaquinol 8 [cytosol] → H2O [cytosol] + 2 H+ [extracellular space] + Menaquinone 8 [cytosol]
   Genes: (HUTA_RS00110 and HUTA_RS02845) or HUTA_RS06885 or HUTA_RS00105 or HUTA_RS06890 or sdhC

11. NADH dehydrogenase (menaquinone-8 & 2 protons), EC 1.6.5.3
   NADH [cytosol] + 3 H+ [cytosol] + Menaquinone 8 [cytosol] → NAD [cytosol] + 2 H+ [extracellular space] + Menaquinol 8 [cytosol]
   Genes: HUTA_RS06960 and HUTA_RS08855

12. glycerol-3-phosphate dehydrogenase (menaquinone-8), EC 1.1.99.5
   Glycerol-3-phosphate + Menaquinone 8 → Glycerone-phosphate + Menaquinol 8  (cytosol)
   Genes: glpB and glpA

13. L-Lactate dehydrogenase (menaquinone), EC 1.1.2.3
   L-Lactate + Menaquinone 8 → Pyruvate + Menaquinol 8  (cytosol)
   Genes: HUTA_RS02285

Subsystem: Oxidative Phosphorylation